1-deoxy-D-xylulose 5-phosphate biosynthesis in Paraburkholderia sartisoli

Class: Metabolic intermediate biosynthesis. Proteins placed by automatic annotation (unreviewed entries).

Sub-pathway: 1-deoxy-D-xylulose 5-phosphate from D-glyceraldehyde 3-phosphate and pyruvate
Step 1 of 1: 1-deoxy-D-xylulose-5-phosphate synthase (EC 2.2.1.7). Genes: dxs (SAMN05192564_108141, A0A1H4HDU9)
  D-glyceraldehyde 3-phosphate + pyruvate + H(+) = 1-deoxy-D-xylulose 5-phosphate + CO2 [RHEA:12605]
